Organism: Danio rerio

Receptors in cell-cell communication lists:
1. galr2a (Galanin receptor 2a): listed by ConnectomeDB2025; inferred from the human pair; PMID 24517231, 30305242
2. galr2b (Galanin receptor 2b): listed by ConnectomeDB2025; inferred from the human pair; PMID 24517231, 30305242

Ligand: spx
Protein name: Spexin prohormone 1